A KEGG organism pathway
Organism: Allobosea vestrisii (Prokaryotes > Bacteria > Alphaproteobacteria > Allobosea)
The steps and any description are KEGG's general ones. This genome's genes are matched to them by orthology.

Reaction sequence 1
Step 1: Tetrahydrofolate <=> 5,10-Methylenetetrahydrofolate. 5,10-Methylenetetrahydrofolate + Glycine + H2O <=> Tetrahydrofolate + L-Serine (R00945, EC 2.1.2.1). Catalysed by glycine hydroxymethyltransferase: glyA (QO058_27055), QO058_27375.
Step 2: 5,10-Methylenetetrahydrofolate <=> 5,10-Methenyltetrahydrofolate. 5,10-Methylenetetrahydrofolate + NADP+ <=> 5,10-Methenyltetrahydrofolate + NADPH (R01220, EC 1.5.1.5). Catalysed by methylenetetrahydrofolate dehydrogenase (NADP+) / methenyltetrahydrofolate cyclohydrolase: QO058_00085, folD (QO058_09025), folD (QO058_29355).
Step 3: 5,10-Methenyltetrahydrofolate <=> 10-Formyltetrahydrofolate. 5,10-Methenyltetrahydrofolate + H2O <=> 10-Formyltetrahydrofolate + H+ (R01655, EC 3.5.4.9). Catalysed by methylenetetrahydrofolate dehydrogenase (NADP+) / methenyltetrahydrofolate cyclohydrolase: QO058_00085, folD.
Step 4: 10-Formyltetrahydrofolate <=> Tetrahydrofolate. Tetrahydrofolate + Formate + ATP <=> ADP + Orthophosphate + 10-Formyltetrahydrofolate (R00943, EC 6.3.4.3). Catalysed by formate--tetrahydrofolate ligase: QO058_07205.

Further reactions
5-Methyltetrahydrofolate <=> Tetrahydrofolate. 5-Methyltetrahydrofolate + L-Homocysteine <=> Tetrahydrofolate + L-Methionine (R00946, EC 2.1.1.13). Catalysed by 5-methyltetrahydrofolate--homocysteine methyltransferase: metH (QO058_06045).
Tetrahydrofolate <=> 5,10-Methylenetetrahydrofolate. [Protein]-S8-aminomethyldihydrolipoyllysine + Tetrahydrofolate <=> Dihydrolipoylprotein + 5,10-Methylenetetrahydrofolate + Ammonia (R04125, EC 2.1.2.10). Catalysed by glycine cleavage system T protein (aminomethyltransferase): gcvT (QO058_22995).
5,10-Methylenetetrahydrofolate <=> Dihydrofolate. dUMP + 5,10-Methylenetetrahydrofolate <=> Dihydrofolate + dTMP (R02101, EC 2.1.1.45). Catalysed by thymidylate synthase: thyA (QO058_05585).
Dihydrofolate <=> Tetrahydrofolate. Tetrahydrofolate + NAD+ <=> Dihydrofolate + NADH + H+ (R00936, EC 1.5.1.3). Catalysed by dihydrofolate reductase: QO058_05545.
Dihydrofolate <=> Tetrahydrofolate. Tetrahydrofolate + NADP+ <=> Dihydrofolate + NADPH + H+ (R00939, EC 1.5.1.3). Catalysed by dihydrofolate reductase: QO058_05545.
5,10-Methylenetetrahydrofolate => 5-Methyltetrahydrofolate. 5-Methyltetrahydrofolate + NAD+ <=> 5,10-Methylenetetrahydrofolate + NADH + H+ (R07168, EC 1.5.1.54). Catalysed by methylenetetrahydrofolate reductase (NADH): metF (QO058_06050), QO058_29395.
5,10-Methenyltetrahydrofolate => Folinic acid. Folinic acid <=> 5,10-Methenyltetrahydrofolate + H2O (R02300, EC 2.1.2.10). Catalysed by glycine cleavage system T protein (aminomethyltransferase): gcvT.
Folinic acid => 5,10-Methenyltetrahydrofolate. ATP + Folinic acid + H+ <=> ADP + Orthophosphate + 5,10-Methenyltetrahydrofolate (R02301, EC 6.3.3.2). Catalysed by 5-formyltetrahydrofolate cyclo-ligase: QO058_07485.
5,10-Methenyltetrahydrofolate => Tetrahydrofolate. 5'-Phosphoribosylglycinamide + 5,10-Methenyltetrahydrofolate + H2O <=> 5'-Phosphoribosyl-N-formylglycinamide + Tetrahydrofolate (R04326, EC 2.1.2.2). Catalysed by phosphoribosylglycinamide formyltransferase 1: purN (QO058_28415).
10-Formyltetrahydrofolate => Tetrahydrofolate. 10-Formyltetrahydrofolate + H2O <=> Formate + Tetrahydrofolate (R00944, EC 3.5.1.10). Catalysed by formyltetrahydrofolate deformylase: purU (QO058_00090), purU (QO058_28625), purU (QO058_29360).
10-Formyltetrahydrofolate => Tetrahydrofolate. L-Methionyl-tRNA + 10-Formyltetrahydrofolate <=> Tetrahydrofolate + N-Formylmethionyl-tRNA (R03940, EC 2.1.2.9). Catalysed by methionyl-tRNA formyltransferase: fmt (QO058_21425).
10-Formyltetrahydrofolate <=> Tetrahydrofolate. 10-Formyltetrahydrofolate + 5'-Phosphoribosylglycinamide <=> Tetrahydrofolate + 5'-Phosphoribosyl-N-formylglycinamide (R04325, EC 2.1.2.2). Catalysed by phosphoribosylglycinamide formyltransferase 1: purN.
10-Formyltetrahydrofolate <=> Tetrahydrofolate. 10-Formyltetrahydrofolate + 1-(5'-Phosphoribosyl)-5-amino-4-imidazolecarboxamide <=> Tetrahydrofolate + 1-(5'-Phosphoribosyl)-5-formamido-4-imidazolecarboxamide (R04560, EC 2.1.2.3). Catalysed by phosphoribosylaminoimidazolecarboxamide formyltransferase / IMP cyclohydrolase: purH (QO058_15445).
Folate => Tetrahydrofolate. Tetrahydrofolate + 2 NAD+ <=> Folate + 2 NADH + 2 H+ (R00937, EC 1.5.1.3). Catalysed by dihydrofolate reductase: QO058_05545.
Folate => Tetrahydrofolate. Tetrahydrofolate + 2 NADP+ <=> Folate + 2 NADPH + 2 H+ (R00940, EC 1.5.1.3). Catalysed by dihydrofolate reductase: QO058_05545.
Folate <=> Dihydrofolate. Dihydrofolate + NAD+ <=> Folate + NADH + H+ (R02235, EC 1.5.1.3). Catalysed by dihydrofolate reductase: QO058_05545.
Folate <=> Dihydrofolate. Dihydrofolate + NADP+ <=> Folate + NADPH + H+ (R02236, EC 1.5.1.3). Catalysed by dihydrofolate reductase: QO058_05545.

Name of this pathway: One carbon pool by folate - Allobosea vestrisii
KEGG pathway bves00670
Class: Metabolism > Metabolism of cofactors and vitamins

Modules complete in this genome
Tetrahydrofolate biosynthesis, GTP => THF (M00126)
C1-unit interconversion, prokaryotes (M00140)
Glycine cleavage system (M00621)
